Gut microbiome atlas model msp_0724: Aminobenzoate degradation
Organism: unclassified Sutterellaceae (metagenomic species pangenome msp_0724)
6 reactions.
The model file names no subsystems; reactions are grouped by the subsystem or pathway that their identifiers have in BiGG, VMH, KEGG or MetaCyc, so a group may be only a fragment of its pathway.

reaction | equation | compartment | EC | gene rule | PMID
rxn01034: Benzoyl phosphate phosphohydrolase | H2O + Benzoyl phosphate -> Phosphate + 2 H+ + Benzoate | cytosol | 3.6.1.7 | - | -
rxn02166: 4-Nitrophenyl phosphate phosphohydrolase | H2O + 4-Nitrophenyl phosphate -> Phosphate + H+ + PNP | cytosol | 3.1.3.1, 3.1.3.2, 3.1.3.41 | - | -
rxn02808: anthranilyl-CoA,NADH:oxygen oxidoreductase (de-aromatizing) | 2 NADH + O2 + 2 H+ + Anthranilyl-CoA -> H2O + 2 NAD + 2-Amino-5-oxo-cyclohex-1-enecarboxy-CoA | cytosol | 1.14.13.40 | - | -
rxn02809: anthranilyl-CoA,NADH:oxygen oxidoreductase (de-aromatizing) | 2 NADPH + O2 + 2 H+ + Anthranilyl-CoA -> H2O + 2 NADP + 2-Amino-5-oxo-cyclohex-1-enecarboxy-CoA | cytosol | 1.14.13.40 | - | -
rxn03558: NADPH:p-benzoquinone oxidoreductase | NADPH + H+ + Chinone -> NADP + Quinol | cytosol | 1.6.5.6, 1.6.5.2 | - | -
rxn03869: Acylamide aminohydrolase | H2O + Benzamide -> NH3 + Benzoate | cytosol | 3.5.1.4 | - | -